A KEGG organism pathway
Organism: Chitinimonas koreensis (Prokaryotes > Bacteria > Betaproteobacteria > Chitinimonas)
Projected from a reference pathway through KEGG orthologs, so not all of it need apply to this organism.

Reaction sequence 1 (genes listed for only part of it):
1) L-Glutamate => L-Glutamyl-tRNA(Glu). tRNA(Glu) + L-Glutamate + ATP <=> L-Glutamyl-tRNA(Glu) + Diphosphate + AMP (R05578, EC 6.1.1.17). Catalysed by glutamyl-tRNA synthetase: H9L41_05485.
2) L-Glutamyl-tRNA(Glu) => (S)-4-Amino-5-oxopentanoate. Reaction R04109. No gene is listed for this step.
3) (S)-4-Amino-5-oxopentanoate => 5-Aminolevulinate. 5-Aminolevulinate <=> (S)-4-Amino-5-oxopentanoate (R02272, EC 5.4.3.8). Catalysed by glutamate-1-semialdehyde 2,1-aminomutase: hemL (H9L41_22760).
4) 5-Aminolevulinate => Porphobilinogen. 2 5-Aminolevulinate <=> Porphobilinogen + 2 H2O (R00036, EC 4.2.1.24). Catalysed by porphobilinogen synthase: hemB (H9L41_00565).
5) Porphobilinogen => Hydroxymethylbilane. 4 Porphobilinogen + H2O <=> Hydroxymethylbilane + 4 Ammonia (R00084, EC 2.5.1.61). Catalysed by hydroxymethylbilane synthase: hemC (H9L41_01775).
6) Hydroxymethylbilane => Uroporphyrinogen III. Reaction R03165. No gene is listed for this step.
7) Uroporphyrinogen III => Coproporphyrinogen III. Uroporphyrinogen III <=> Coproporphyrinogen III + 4 CO2 (R03197, EC 4.1.1.37). Catalysed by uroporphyrinogen decarboxylase: H9L41_05955.
8) Coproporphyrinogen III => Protoporphyrinogen IX. Coproporphyrinogen III + Oxygen <=> Protoporphyrinogen IX + 2 CO2 + 2 H2O (R03220, EC 1.3.3.3). Catalysed by coproporphyrinogen III oxidase: H9L41_20430. Alternatively: Coproporphyrinogen III + 2 S-Adenosyl-L-methionine <=> Protoporphyrinogen IX + 2 CO2 + 2 L-Methionine + 2 5'-Deoxyadenosine (R06895, EC 1.3.98.3). Catalysed by oxygen-independent coproporphyrinogen III oxidase: hemN (H9L41_12335), hemN (H9L41_14680).
9) Protoporphyrinogen IX => Protoporphyrin. Protoporphyrinogen IX + 3 Acceptor <=> Protoporphyrin + 3 Reduced acceptor (R12605, EC 1.3.99.-). Catalysed by protoporphyrinogen IX oxidase: H9L41_22770.
10) Protoporphyrin => Heme. Protoporphyrin + Fe2+ <=> Heme + 2 H+ (R00310, EC 4.98.1.1). Catalysed by protoporphyrin/coproporphyrin ferrochelatase: H9L41_20305.

Further reactions:
* Uroporphyrinogen III => Precorrin 2. 2 S-Adenosyl-L-methionine + Uroporphyrinogen III <=> 2 S-Adenosyl-L-homocysteine + Precorrin 2 (R03194, EC 2.1.1.107). Catalysed by uroporphyrin-III C-methyltransferase: cobA (H9L41_05675), cobA (H9L41_19475).
* Sirohydrochlorin => Cobalt-sirohydrochlorin. Sirohydrochlorin + Cobalt ion <=> Cobalt-sirohydrochlorin + 2 H+ (R05807, EC 4.99.1.3). Catalysed by sirohydrochlorin cobaltochelatase: H9L41_02935.
* Cob(II)yrinate a,c diamide => Adenosyl cobyrinate a,c diamide. 2 ATP + 2 Cob(II)yrinate a,c diamide + [Reduced NADPH---hemoprotein reductase] <=> 2 Triphosphate + 2 Adenosyl cobyrinate a,c diamide + [Oxidized NADPH---hemoprotein reductase] (R12184, EC 2.5.1.17). Catalysed by cob(I)alamin adenosyltransferase: H9L41_19045.
* Adenosyl cobyrinate hexaamide => Adenosyl cobinamide. ATP + Adenosyl cobyrinate hexaamide + (R)-1-Aminopropan-2-ol <=> ADP + Orthophosphate + Adenosyl cobinamide (R07302, EC 6.3.1.10). Catalysed by adenosylcobinamide-phosphate synthase: H9L41_18485.
* Adenosyl cobyrinate hexaamide => Adenosyl cobinamide phosphate. Adenosyl cobyrinate hexaamide + D-1-Aminopropan-2-ol O-phosphate + ATP <=> Adenosyl cobinamide phosphate + ADP + Orthophosphate (R06529, EC 6.3.1.10). Catalysed by adenosylcobinamide-phosphate synthase: H9L41_18485.
* Coproporphyrin III => Fe-coproporphyrin III. Fe-coproporphyrin III + 2 H+ <=> Coproporphyrin III + Fe2+ (R11329, EC 4.99.1.9). Catalysed by protoporphyrin/coproporphyrin ferrochelatase: H9L41_20305.
* Cob(I)yrinate a,c diamide => Adenosyl cobyrinate a,c diamide. Cob(I)yrinate a,c diamide + ATP <=> Adenosyl cobyrinate a,c diamide + Triphosphate (R05220, EC 2.5.1.17). Catalysed by cob(I)alamin adenosyltransferase: H9L41_19045.
* Uroporphyrinogen I => Coproporphyrinogen I. Uroporphyrinogen I <=> Coproporphyrinogen I + 4 CO2 (R04972, EC 4.1.1.37). Catalysed by uroporphyrinogen decarboxylase: H9L41_05955.
* Fe2+ => Fe3+. Oxygen + 4 Fe2+ + 4 H+ <=> 4 Fe3+ + 2 H2O (R00078, EC 1.16.3.1). Catalysed by bacterioferritin: H9L41_14900, bfr (H9L41_15090).
* Heme => Heme O. Heme + H2O + trans,trans-Farnesyl diphosphate <=> Heme O + Diphosphate (R07411, EC 2.5.1.141). Catalysed by heme o synthase: H9L41_20085.
* Cob(I)alamin => Cobamide coenzyme. ATP + Cob(I)alamin <=> Triphosphate + Cobamide coenzyme (R01492, EC 2.5.1.17). Catalysed by cob(I)alamin adenosyltransferase: H9L41_19045.
* Cobinamide => Adenosyl cobinamide. ATP + Cobinamide <=> Triphosphate + Adenosyl cobinamide (R07268, EC 2.5.1.17). Catalysed by cob(I)alamin adenosyltransferase: H9L41_19045.

This pathway is Porphyrin metabolism - Chitinimonas koreensis.
KEGG pathway cks00860
Class: Metabolism > Metabolism of cofactors and vitamins

Porphyrins are a group of chemical compounds with the backbone ring structure consisting of four linked pyrrole units. Metal complexes of porphyrins, as well as those of corrinoids with the one-carbon shorter ring structure, play important biological roles. They include iron-containing heme, magnesium-containing chlorophyll, nickel-containing coenzyme F430 and cobalt-containing cobamide (such as vitamin B12 coenzyme) as shown in this map.
